Pathway: Streptomycin biosynthesis - Endosymbiont 'TC1' of Trimyema compressum
KEGG pathway ett00521
Organism: Endosymbiont 'TC1' of Trimyema compressum (Prokaryotes > Bacteria > other Bacillota > unclassified Bacillota)
Genes are placed on KEGG's reference pathway by orthology. The organism may not use every step.
Only part of this genome's gene assignments is listed here.
Class: Metabolism > Biosynthesis of other secondary metabolites

## Reactions
- dTDP-glucose => dTDP-4-oxo-6-deoxy-D-glucose. dTDP-glucose <=> dTDP-4-oxo-6-deoxy-D-glucose + H2O (R06513, EC 4.2.1.46). Catalysed by dTDP-glucose 4,6-dehydratase: AZF37_01105.
- D-Glucose 1-phosphate <=> D-Glucose 6-phosphate (R08639, EC 5.4.2.2). Catalysed by phosphoglucomutase: AZF37_06810.
